Purine metabolism in unclassified Christensenellaceae-Catabacteriaceae (metagenomic species pangenome msp_1485)
Subsystem of Gut microbiome atlas model msp_1485, a genome-scale metabolic model of unclassified Christensenellaceae-Catabacteriaceae (metagenomic species pangenome msp_1485). It holds 38 reactions.
The model file names no subsystems; reactions are grouped by the subsystem or pathway that their identifiers have in BiGG, VMH, KEGG or MetaCyc, so a group may be only a fragment of its pathway.

1. ATP phosphohydrolase (protein-secreting), EC 3.6.1.3, 3.6.1.5, 3.6.1.8, 3.6.1.15, 3.6.3.1, 3.6.3.2, 3.6.3.3, 3.6.3.4, 3.6.3.5, 3.6.3.6, 3.6.3.7, 3.6.3.8, 3.6.3.9, 3.6.3.10, 3.6.3.11, 3.6.3.12, 3.6.3.14, 3.6.3.15, 3.6.3.16, 3.6.3.17, 3.6.3.18, 3.6.3.19, 3.6.3.20, 3.6.3.21, 3.6.3.22, 3.6.3.23, 3.6.3.24, 3.6.3.25, 3.6.3.26, 3.6.3.27, 3.6.3.28, 3.6.3.29, 3.6.3.30, 3.6.3.31, 3.6.3.32, 3.6.3.33, 3.6.3.34, 3.6.3.35, 3.6.3.36, 3.6.3.37, 3.6.3.38, 3.6.3.39, 3.6.3.40, 3.6.3.41, 3.6.3.42, 3.6.3.43, 3.6.3.44, 3.6.3.46, 3.6.3.47, 3.6.3.48, 3.6.3.49, 3.6.3.50, 3.6.3.51, 3.6.3.52, 3.6.3.53, 3.6.4.1, 3.6.4.2, 3.6.4.3, 3.6.4.4, 3.6.4.5, 3.6.4.6, 3.6.4.7, 3.6.4.8, 3.6.4.9, 3.6.4.10, 3.6.4.11, 3.6.1.-
   H2O + ATP -> ADP + Phosphate + H+  (cytosol)

2. ATP:AMP phosphotransferase, EC 2.7.4.3
   ATP + AMP <-> 2 ADP  (cytosol)

3. Adenosine 5'-monophosphate phosphohydrolase, EC 3.1.3.5, 3.1.3.5
   H2O + AMP -> Phosphate + H+ + Adenosine  (cytosol)

4. AMP:pyrophosphate phosphoribosyltransferase, EC 2.4.2.7, 2.4.2.8
   PRPP + Adenine -> PPi + AMP  (cytosol)

5. ATP:GTP 3'-pyrophosphotransferase, EC 2.7.6.5
   ATP + GTP -> AMP + Guanosine 5'-triphosphate,3'-diphosphate  (cytosol)

6. GTP:pyruvate O2-phosphotransferase, EC 2.7.1.40
   GDP + Phosphoenolpyruvate -> Pyruvate + GTP  (cytosol)

7. ADPribose ribophosphohydrolase, EC 3.6.1.13
   H2O + ADPribose -> AMP + ribose-5-phosphate  (cytosol)

8. 5-Phosphoribosylamine:pyrophosphate phosphoribosyltransferase, EC 2.4.2.14
   H2O + L-Glutamine + PRPP -> PPi + L-Glutamate + 5-Phosphoribosylamine  (cytosol)

9. 5-Phospho-D-ribosylamine:glycine ligase (ADP-forming), EC 6.3.4.13
   ATP + Glycine + 5-Phosphoribosylamine -> ADP + Phosphate + H+ + GAR  (cytosol)

10. IMP:pyrophosphate phosphoribosyltransferase, EC 2.4.2.8
   PRPP + HYXN -> PPi + IMP  (cytosol)

11. Inosine 5'-monophosphate phosphohydrolase, EC 3.1.3.5, 3.1.3.5
   H2O + IMP -> Phosphate + H+ + Inosine  (cytosol)

12. IMP:NAD+ oxidoreductase, EC 1.1.1.205
   H2O + NAD + IMP <-> NADH + H+ + XMP  (cytosol)

13. Xanthosine-5'-phosphate:ammonia ligase (AMP-forming), EC 6.3.4.1, 6.3.5.2
   ATP + NH3 + XMP <-> PPi + AMP + H+ + GMP  (cytosol)

14. ATP:(d)GMP phosphotransferase, EC 2.7.4.8
   ATP + GMP <-> ADP + GDP  (cytosol)

15. Guanosine 5'-monophosphate phosphohydrolase, EC 3.1.3.5, 3.1.3.5
   H2O + GMP -> Phosphate + H+ + Guanosine  (cytosol)

16. guanosine:orthophosphate ribosyltransferase, EC 2.4.2.1, 2.4.2.15
   Phosphate + H+ + Guanosine <-> Guanine + Ribose 1-phosphate  (cytosol)

17. GMP:pyrophosphate phosphoribosyltransferase, EC 2.4.2.7, 2.4.2.8, 2.4.2.22
   PRPP + Guanine -> PPi + GMP  (cytosol)

18. Deoxyguanosine:orthophosphate ribosyltransferase, EC 2.4.2.1, 2.4.2.4
   Phosphate + H+ + Deoxyguanosine <-> Guanine + deoxyribose-1-phosphate  (cytosol)

19. Xanthosine-5'-phosphate:L-glutamine amido-ligase (AMP-forming), EC 6.3.5.2
   H2O + ATP + L-Glutamine + XMP -> PPi + AMP + L-Glutamate + H+ + GMP  (cytosol)

20. Xanthosine 5'-phosphate phosphohydrolase, EC 3.1.3.5, 3.1.3.5
   H2O + XMP -> Phosphate + H+ + Xanthosine  (cytosol)

21. IMP:L-aspartate ligase (GDP-forming), EC 6.3.4.4
   GTP + L-Aspartate + IMP <-> Phosphate + GDP + 2 H+ + Adenylosuccinate  (cytosol)

22. N6-(1,2-Dicarboxyethyl)AMP AMP-lyase, EC 4.3.2.2
   Adenylosuccinate <-> AMP + Fumarate  (cytosol)

23. 1-(5'-Phosphoribosyl)-5-amino-4-(N-succinocarboxamide)-imidazole, EC 4.3.2.2
   SAICAR <-> Fumarate + AICAR  (cytosol)

24. Xanthine:NAD+ oxidoreductase, EC 1.17.1.4, 1.1.1.204
   H2O + NAD + HYXN <-> NADH + H+ + XAN  (cytosol)

25. xanthine:NAD+ oxidoreductase, EC 1.17.1.4, 1.1.1.204
   H2O + NAD + XAN -> NADH + H+ + Urate  (cytosol)

26. XMP:pyrophosphate phosphoribosyltransferase, EC 2.4.2.22, 2.4.2.8
   PRPP + XAN -> PPi + XMP  (cytosol)

27. 2'-Deoxyguanosine 5'-monophosphate phosphohydrolase, EC 3.1.3.5, 3.1.3.5
   H2O + dGMP -> Phosphate + H+ + Deoxyguanosine  (cytosol)

28. dGTP triphosphohydrolase, EC 3.1.5.1
   H+ + Deoxyguanosine + Triphosphate -> H2O + dGTP  (cytosol)

29. ATP:(d)GMP phosphotransferase, EC 2.7.4.12, 2.7.4.8
   ATP + dGMP <-> ADP + dGDP  (cytosol)

30. dATP:pyruvate O2-phosphotransferase, EC 2.7.1.40
   Phosphoenolpyruvate + dGDP -> Pyruvate + dGTP  (cytosol)

31. 2',3'-Cyclic AMP 3'-nucleotidohydrolase, EC 3.1.4.16
   H2O + 2',3'-Cyclic AMP -> 3'-AMP  (cytosol)

32. 3'-Adenosine monophosphate phosphohydrolase, EC 3.1.3.6
   H2O + 3'-AMP -> Phosphate + H+ + Adenosine  (cytosol)

33. 5'-Phosphoribosylformylglycinamide:L-glutamine amido-ligase, EC 6.3.5.3
   H2O + ATP + L-Glutamine + N-Formyl-GAR -> ADP + Phosphate + L-Glutamate + H+ + 5'-Phosphoribosylformylglycinamidine  (cytosol)

34. 2-(Formamido)-N1-(5-phosphoribosyl)acetamidine cyclo-ligase, EC 6.3.3.1
   ATP + 5'-Phosphoribosylformylglycinamidine <-> ADP + Phosphate + H+ + AIR  (cytosol)

35. 1-(5-Phosphoribosyl)-5-amino-4-carboxyimidazole:L-aspartate ligase, EC 6.3.2.6
   ATP + L-Aspartate + 5'-Phosphoribosyl-4-carboxy-5-aminoimidazole -> ADP + Phosphate + 2 H+ + SAICAR  (cytosol)

36. 2',3'-Cyclic GMP 3'-nucleotidohydrolase, EC 3.1.4.16
   H2O + 2',3'-Cyclic GMP -> Gp  (cytosol)

37. Guanosine 3'-phosphate phosphohydrolase, EC 3.1.3.6
   H2O + Gp -> Phosphate + H+ + Guanosine  (cytosol)

38. Ribonucleotide reductase: GTP, EC 1.17.4.2
   GTP + trdrd -> H2O + dGTP + trdox  (cytosol)